Protein glycosylation in Halovenus aranensis

Class: Protein modification. Proteins placed by automatic annotation (unreviewed entries).

Other members. Genes: SAMN05216226_104168 (A0A1G8UC35)
